Pathway: Glycerolipid metabolism - Pendulispora brunnea
KEGG pathway pbru00561
Organism: Pendulispora brunnea (Prokaryotes > Bacteria > Myxococcota > Pendulispora)
Derived from the reference map by orthology, which does not show that the pathway is active here.
Only part of this genome's gene assignments is listed here.
Class: Metabolism > Lipid metabolism

## Reactions
1-Acylglycerol => Glycerol. 1-Acylglycerol + H2O <=> Glycerol + Fatty acid (R01351, EC 3.1.1.23). Catalysed by acylglycerol lipase: LZC95_12230.
Digalactosyl-diacylglycerol => 1,2-Diacyl-3-beta-D-galactosyl-sn-glycerol. Digalactosyl-diacylglycerol + H2O <=> 1,2-Diacyl-3-beta-D-galactosyl-sn-glycerol + D-Galactose (R04470, EC 3.2.1.22). Catalysed by alpha-galactosidase: LZC95_32840.
Glycerone => Glycerone phosphate. Phosphoenolpyruvate + Glycerone <=> Pyruvate + Glycerone phosphate (R01012, EC 2.7.1.121). Catalysed by phosphoenolpyruvate---glycerone phosphotransferase subunit DhaK: dhaK (LZC95_52005); phosphoenolpyruvate---glycerone phosphotransferase subunit DhaL: dhaL (LZC95_52010).
